A KEGG organism pathway
Organism: Paraflavitalea soli (Prokaryotes > Bacteria > Bacteroidota > Paraflavitalea)
The steps and any description are KEGG's general ones. This genome's genes are matched to them by orthology.

Reaction sequence 1:
1) D-Glucose 1-phosphate => dTDP-glucose. dTTP + D-Glucose 1-phosphate <=> Diphosphate + dTDP-glucose (R02328, EC 2.7.7.24). Catalysed by glucose-1-phosphate thymidylyltransferase: D3H65_28755, rfbA (D3H65_26270).
2) dTDP-glucose => dTDP-4-oxo-6-deoxy-D-glucose. dTDP-glucose <=> dTDP-4-oxo-6-deoxy-D-glucose + H2O (R06513, EC 4.2.1.46). Catalysed by dTDP-glucose 4,6-dehydratase: rfbB (D3H65_16385), D3H65_16395.
3) dTDP-4-oxo-6-deoxy-D-glucose <=> dTDP-4-dehydro-beta-L-rhamnose (R06514, EC 5.1.3.13). Catalysed by dTDP-4-dehydrorhamnose 3,5-epimerase: rfbC (D3H65_16380).
4) dTDP-4-dehydro-beta-L-rhamnose => dTDP-L-rhamnose. dTDP-L-rhamnose + NADP+ <=> dTDP-4-dehydro-beta-L-rhamnose + NADPH + H+ (R02777, EC 1.1.1.133). Catalysed by dTDP-4-dehydrorhamnose reductase: rfbD (D3H65_16375), D3H65_02910.

Name of this pathway: Polyketide sugar unit biosynthesis - Paraflavitalea soli
KEGG pathway pseg00523
Class: Metabolism > Metabolism of terpenoids and polyketides

Modules complete in this genome:
- dTDP-L-Rha biosynthesis, Glc-1P => dTDP-L-Rha (M00793)
